Organism: Ornithinibacillus caprae. Proteins placed by automatic annotation (unreviewed entries).

Sub-pathway: UDP from UMP (UMPK route)
Step 1 of 1: UMP kinase (EC 2.7.4.22). Genes: pyrH (GMD78_16055, A0A6N8FN75)
  UMP + ATP = UDP + ADP [RHEA:24400]

Sub-pathway: CTP from UDP
Step 2 of 2: CTP synthase (glutamine hydrolyzing) (EC 6.3.4.2). Genes: pyrG (GMD78_14755, A0A6N8FLM5)
  UTP + L-glutamine + ATP + H2O = CTP + L-glutamate + ADP + phosphate + 2 H(+) [RHEA:26426]
  UTP + NH4(+) + ATP = CTP + ADP + phosphate + 2 H(+) [RHEA:16597]
  L-glutamine + H2O = L-glutamate + NH4(+) [RHEA:15889]

Pathway: CTP biosynthesis via de novo pathway (pyrimidine metabolism) in Ornithinibacillus caprae.
